A KEGG organism pathway
Organism: Sulfurifustis variabilis (Prokaryotes > Bacteria > other Gammaproteobacteria > Sulfurifustis)
The steps and any description are KEGG's general ones. This genome's genes are matched to them by orthology.

## Interactions and regulation (reference wiring, genes placed by orthology)
  SVA_1158 [acrA]/SVA_1809 [acrA]/SVA_2245 [acrA] binds SVA_1808 [acrB]/SVA_2246 [acrB].
  The complex of SVA_1158 [acrA]/SVA_1809 [acrA]/SVA_2245 [acrA] + SVA_1808 [acrB]/SVA_2246 [acrB] binds SVA_2019 [tolC] group (SVA_2019 [tolC], SVA_2243 [tolC], SVA_2247 [tolC], SVA_2650 [tolC], SVA_3258 [tolC], SVA_3798 [tolC]).
  SVA_1628 [lpxA] activates KDO2-lipid A.

## Genes
  SVA_1628: UDP-N-acetylglucosamine acyltransferase [K00677; EC 2.3.1.129]
  SVA_1612: N-acetylmuramoyl-L-alanine amidase [K01448; EC 3.5.1.28]
  SVA_1158: RND transporter [K03585]
  SVA_1809: hemolysin D [K03585]
  SVA_2245: metal transporter [K03585]
  SVA_0031: DSBA oxidoreductase [K03673; EC 1.8.4.15]
  SVA_1234: trypsin family protein [K04771; EC 3.4.21.107]
  SVA_1665: serine peptidase [K04771; EC 3.4.21.107]
  SVA_2223: protease [K04771; EC 3.4.21.107]
  SVA_2269: trypsin family protein [K04771; EC 3.4.21.107]
  SVA_2019: channel protein TolC [K12340]
  SVA_2243: outer membrane efflux protein [K12340]
  SVA_2247: channel protein TolC [K12340]
  SVA_2650: outer membrane efflux protein [K12340]
  SVA_3258: channel protein TolC [K12340]
  SVA_3798: type I secretion protein TolC [K12340]
  SVA_1808: transporter [K18138]
  SVA_2246: acriflavin resistance protein [K18138]

This pathway is Cationic antimicrobial peptide (CAMP) resistance - Sulfurifustis variabilis.
KEGG pathway sva01503
Class: Human Diseases > Drug resistance: antimicrobial
